Organism: Oryza glaberrima

Inferred computationally, by protein orthology, from the curated rice pathway; names of forms and residue numbers follow that pathway's proteins.

Steps, following the curated links (steps without a link are placed after those that make their inputs):

Reaction 1: L-Glu converts to NAcGlu
L-Glu + Ac-CoA → NAcGlu + CoA-SH
Takes place in: plastid stroma
Enzyme or catalyst: ORGLA03G0207700, L-glutamate N-acetyltransferase activity, acting on acetyl-CoA as donor (EC 2.3.1.1)
Where:
  L-Glu = L-glutamate(1-)
  Ac-CoA = acetyl-CoA(4-)
  NAcGlu = N-acetyl-L-glutamic acid
  CoA-SH = coenzyme A(4-)
Next: step 2

Reaction 2: Conversion of NAcGlu to N-acetylglutamyl phosphate
NAcGlu + ATP → N-acetylglutamyl-phosphate + ADP
Takes place in: plastid stroma
Enzyme or catalyst: Acetylglutamate kinase, acetylglutamate kinase activity (EC 2.7.2.8)
Where:
  N-acetylglutamyl-phosphate = N-acetyl-L-gamma-glutamyl phosphate
  Acetylglutamate kinase = any of LOC127762164, LOC127772197
Next: step 3

Reaction 3: Conversion of N-acetylglutamyl phosphate to N-acetyl-L-glutamate-5-semialdehyde
N-acetylglutamyl-phosphate + NADPH → N-acetyl-L-glutamate 5-semialdehyde + NADP+ + Pi
Takes place in: plastid stroma
Enzyme or catalyst: LOC127768916, N-acetyl-gamma-glutamyl-phosphate reductase (NADP+) activity (EC 1.2.1.38)
Where:
  N-acetyl-L-glutamate 5-semialdehyde = 2-acetamido-5-oxopentanoic acid
Next: step 4

Reaction 4: Conversion of L-Glu to N-acetyl-L-ornithine
L-Glu + N-acetyl-L-glutamate 5-semialdehyde → N-acetyl-L-ornithine + 2OG
Takes place in: plastid stroma
Enzyme or catalyst: ORGLA05G0020200, aspartate-semialdehyde dehydrogenase (NADP+) activity (EC 1.2.1.11)
Where:
  N-acetyl-L-ornithine = N(2)-acetyl-L-ornithine
  2OG = 2-oxoglutarate(2-)
Next: step 5

Reaction 5: Synthesis of L-Ornithine catalyzed by acetyltransferase
N-acetyl-L-ornithine + L-Glu → L-Orn + NAcGlu
Takes place in: plastid stroma
Enzyme or catalyst: LOC127765125, L-glutamate N-acetyltransferase activity, acting on acetyl-L-ornithine as donor (EC 2.3.1.35)
Where:
  L-Orn = L-ornithinium(1+)
Next: step 6
Leads on, in another pathway, to: ornithine carbamoyltransferase; Conversion of L-Ornithine to L-citrulline; ornithine carbamoyltransferase (L-ornithine to L-citrulline)

Reaction 6: Ornithine carbamoyltransferase
L-Orn + CAP → L-Cit + Pi
Takes place in: plastid stroma
Where:
  CAP = carbamoyl phosphate
  L-Cit = L-citrulline zwitterion

Reaction 7: Conversion of L-citrulline to L-argininosuccinate
L-Asp + L-Cit + ATP → N-(L-Arginino)succinate + PPi + adenosine 5'-monophosphate
Takes place in: plastid stroma
Enzyme or catalyst: LOC127757265, argininosuccinate synthase activity (EC 6.3.4.5)
Where:
  L-Asp = L-aspartate(1-)
  N-(L-Arginino)succinate = (N(omega)-L-arginino)succinate(1-)
Follows, from another pathway: Conversion of L-Ornithine to L-citrulline

Genes (7): LOC127757265, LOC127762164, LOC127765125, LOC127768916, LOC127772197, ORGLA03G0207700, ORGLA05G0020200

Name of the pathway: Arginine biosynthesis II (acetyl cycle)
Plant Reactome R-OGL-1119622; GO: obsolete L-arginine biosynthetic process via ornithine (GO:0042450)

Parent pathway: Amino acid biosynthesis